Pentose phosphate pathway in Brevibacillus fluminis

Class: Carbohydrate degradation. Proteins placed by automatic annotation (unreviewed entries).

Sub-pathway: D-glyceraldehyde 3-phosphate and beta-D-fructose 6-phosphate from D-ribose 5-phosphate and D-xylulose 5-phosphate (non-oxidative stage)
Step 2 of 3: transaldolase (EC 2.2.1.2). Genes: fsa (EDM56_24450, A0A3M8D3I3)
  D-sedoheptulose 7-phosphate + D-glyceraldehyde 3-phosphate = D-erythrose 4-phosphate + beta-D-fructose 6-phosphate [RHEA:17053]
